Pathway: Tyrosine metabolism - Agarivorans sp. OAG1
KEGG pathway agar00350
Organism: Agarivorans sp. OAG1 (Prokaryotes > Bacteria > other Gammaproteobacteria > Agarivorans)
Projected from a reference pathway through KEGG orthologs, so not all of it need apply to this organism.
Class: Metabolism > Amino acid metabolism

[Reactions]
L-Tyrosine <=> 3-(4-Hydroxyphenyl)pyruvate. L-Tyrosine + 2-Oxoglutarate <=> 3-(4-Hydroxyphenyl)pyruvate + L-Glutamate (R00734, EC 2.6.1.1, 2.6.1.57, 2.6.1.9). Catalysed by aspartate aminotransferase: OAG1_06910; histidinol-phosphate aminotransferase: hisC2 (OAG1_14930), hisC (OAG1_23790); aromatic-amino-acid transaminase: OAG1_21260.
5-Carboxymethyl-2-hydroxymuconate <=> 5-Carboxy-2-oxohept-3-enedioate (R04379, EC 5.3.3.10). Catalysed by 5-carboxymethyl-2-hydroxymuconate isomerase: OAG1_06620, hpcD (OAG1_32960).
Succinate semialdehyde => Succinate. Succinate semialdehyde + NAD+ + H2O <=> Succinate + NADH + H+ (R00713, EC 1.2.1.16). Catalysed by succinate-semialdehyde dehydrogenase / glutarate-semialdehyde dehydrogenase: gabD (OAG1_19860).
Succinate semialdehyde => Succinate. Succinate semialdehyde + NADP+ + H2O <=> Succinate + NADPH + H+ (R00714, EC 1.2.1.16, 1.2.1.79). Catalysed by succinate-semialdehyde dehydrogenase / glutarate-semialdehyde dehydrogenase: gabD.
3,4-Dihydroxyphenylethyleneglycol <=> 3,4-Dihydroxymandelaldehyde. 3,4-Dihydroxyphenylethyleneglycol + NAD+ <=> 3,4-Dihydroxymandelaldehyde + NADH + H+ (R04880, EC 1.1.1.1). Catalysed by S-(hydroxymethyl)glutathione dehydrogenase / alcohol dehydrogenase: frmA (OAG1_25960); acetaldehyde dehydrogenase / alcohol dehydrogenase: OAG1_28700; alcohol dehydrogenase: OAG1_27990.
